UDP-α-D-galacturonate biosynthesis II (from D-galacturonate)

Organism: Catharanthus roseus
Source: CroseusCyc enzyme list, placed on PMN pathways by enzyme name (computationally predicted pathway/genome database)

Identifier: PWY-4
Synonyms: UDP-D-galacturonate biosynthesis (salvage pathway)
Pathway class: UDP-sugar Biosynthesis
Linked pathways: UDP-α-D-galacturonate -> homogalacturonan biosynthesis
Evidence in the reference record: experimental
References: PMID 14479162, 13752745, 14479161

Summary (from the reference record of this pathway):
General Information: Galacturonate (GalA) is a major sugar residue of plant pectic polysaccharides and a minor component of some plant arabinogalactan proteins (Darvill et al., 1980; Yates et al., 1996). GalA is also found in various cell-surface polysaccharides of different Gram negative bacteria (for review see [PMID 15563616]). The existence of GalA is not restricted to Gram-negative bacteria being present in the capsular polysaccharide of the Gram-positive human pathogen type-I Streptococcus pneumoniae, as well as in certain polysaccharides of the Cyanobacterium spp.. The synthesis of GalA-containing polymers requires UDP-α-D-galacturonate (UDP-GalA). The formation of UDP-D-GalA occurs via two routes: a) a salvage pathway leading to the formation of UDP-D-GalA from free galacturonate (this pathway), and b) a de novo synthesis route involving the epimerisation of UDP-D-glucuronate by a UDP-D-glucuronate 4-epimerase (UDP-α-D-galacturonate biosynthesis I (from UDP-D-glucuronate)). In plants, the primary role of the sugar salvage pathways is presumed to be in the recycling of sugars derived from the turnover of macromolecules such as polysaccharides, galactolipids and proteoglycans, which have sugar components. Key Notes on the Enzymes: The galacturonokinase and UDP-D-galacturonate pyrophosphorylase activities characterizing this pathway have been found in plants from extracts of Phaseolus aureus; unfortunately, further enzymatic characterization is not available at this time.

Steps:
1. aldehydo-D-galacturonate <=> D-galactopyranuronate (RXN-14753; spontaneous)
2. D-galactopyranuronate + ATP => H+ + α-D-galacturonate 1-phosphate + ADP (EC 2.7.1.44; GALACTURONOKINASE-RXN)
   enzyme: D-galacturonokinase, encoded by CRO_106382
3. H+ + α-D-galacturonate 1-phosphate + UTP => UDP-α-D-galacturonate + diphosphate (RXN-3)
   no enzyme is linked to this step in the database

Genes (1): CRO_106382
